Glutathione biosynthesis in Psychrobacter nivimaris

Class: Sulfur metabolism. Proteins placed by automatic annotation (unreviewed entries).

Sub-pathway: glutathione from L-cysteine and L-glutamate
Step 1 of 2: glutamate--cysteine ligase (EC 6.3.2.2). Genes: gshA (FQV37_2759, A0A6N7C0P3)
  L-cysteine + L-glutamate + ATP = gamma-L-glutamyl-L-cysteine + ADP + phosphate + H(+) [RHEA:13285]
Step 2 of 2: glutathione synthase (EC 6.3.2.3). Genes: gshB (FQV37_903, A0A6N7BXU3)
  gamma-L-glutamyl-L-cysteine + glycine + ATP = glutathione + ADP + phosphate + H(+) [RHEA:13557]
